Organism: Collinsella intestinalis. Proteins placed by automatic annotation (unreviewed entries).

Member: tRNA uracil 4-sulfurtransferase (EC 2.8.1.4). Genes: thiI (DW682_04460, A0A414NGQ7)
  [ThiI sulfur-carrier protein]-S-sulfanyl-L-cysteine + a uridine in tRNA + 2 reduced [2Fe-2S]-[ferredoxin] + ATP + H(+) = [ThiI sulfur-carrier protein]-L-cysteine + a 4-thiouridine in tRNA + 2 oxidized [2Fe-2S]-[ferredoxin] + AMP + diphosphate [RHEA:24176]
  [ThiS sulfur-carrier protein]-C-terminal Gly-Gly-AMP + S-sulfanyl-L-cysteinyl-[cysteine desulfurase] + AH2 = [ThiS sulfur-carrier protein]-C-terminal-Gly-aminoethanethioate + L-cysteinyl-[cysteine desulfurase] + A + AMP + 2 H(+) [RHEA:43340]

Pathway: thiamine diphosphate biosynthesis (cofactor biosynthesis) in Collinsella intestinalis.
